# Terpenoid backbone biosynthesis - Veillonella dispar
KEGG pathway vdn00900
Organism: Veillonella dispar (Prokaryotes > Bacteria > other Bacillota > Veillonella)
Derived from the reference map by orthology, which does not show that the pathway is active here.
Class: Metabolism > Metabolism of terpenoids and polyketides

[C5 isoprenoid biosynthesis, non-mevalonate pathway (module M00096, partly present)]
Step 1: D-Glyceraldehyde 3-phosphate + Pyruvate <=> 1-Deoxy-D-xylulose 5-phosphate. Pyruvate + D-Glyceraldehyde 3-phosphate <=> 1-Deoxy-D-xylulose 5-phosphate + CO2 (R05636, EC 2.2.1.7). Catalysed by 1-deoxy-D-xylulose-5-phosphate synthase: dxs_1 (NCTC11831_00324).
Step 2: 1-Deoxy-D-xylulose 5-phosphate => 2-C-Methyl-D-erythritol 4-phosphate. 2-C-Methyl-D-erythritol 4-phosphate + NADP+ <=> 1-Deoxy-D-xylulose 5-phosphate + NADPH + H+ (R05688, EC 1.1.1.267). Catalysed by 1-deoxy-D-xylulose-5-phosphate reductoisomerase: dxr (NCTC11831_01082).
Step 3: 2-C-Methyl-D-erythritol 4-phosphate => 4-(Cytidine 5'-diphospho)-2-C-methyl-D-erythritol. 2-C-Methyl-D-erythritol 4-phosphate + CTP <=> 4-(Cytidine 5'-diphospho)-2-C-methyl-D-erythritol + Diphosphate (R05633, EC 2.7.7.60). Catalysed by 2-C-methyl-D-erythritol 4-phosphate cytidylyltransferase / 2-C-methyl-D-erythritol 2,4-cyclodiphosphate synthase: ispDF (NCTC11831_00878).
Step 4: 4-(Cytidine 5'-diphospho)-2-C-methyl-D-erythritol => 2-Phospho-4-(cytidine 5'-diphospho)-2-C-methyl-D-erythritol. 4-(Cytidine 5'-diphospho)-2-C-methyl-D-erythritol + ATP <=> 2-Phospho-4-(cytidine 5'-diphospho)-2-C-methyl-D-erythritol + ADP (R05634, EC 2.7.1.148). Catalysed by 4-diphosphocytidyl-2-C-methyl-D-erythritol kinase: ispE (NCTC11831_01674).
Step 5: 2-Phospho-4-(cytidine 5'-diphospho)-2-C-methyl-D-erythritol => 2-C-Methyl-D-erythritol 2,4-cyclodiphosphate. 2-Phospho-4-(cytidine 5'-diphospho)-2-C-methyl-D-erythritol <=> 2-C-Methyl-D-erythritol 2,4-cyclodiphosphate + CMP (R05637, EC 4.6.1.12). Catalysed by 2-C-methyl-D-erythritol 4-phosphate cytidylyltransferase / 2-C-methyl-D-erythritol 2,4-cyclodiphosphate synthase: ispDF.
Step 6: 2-C-Methyl-D-erythritol 2,4-cyclodiphosphate => 1-Hydroxy-2-methyl-2-butenyl 4-diphosphate. 2-C-Methyl-D-erythritol 2,4-cyclodiphosphate + 2 Reduced ferredoxin <=> 1-Hydroxy-2-methyl-2-butenyl 4-diphosphate + H2O + 2 Oxidized ferredoxin (R08689, EC 1.17.7.1). Catalysed by (E)-4-hydroxy-3-methylbut-2-enyl-diphosphate synthase: ispG (NCTC11831_01080). Alternatively: 1-Hydroxy-2-methyl-2-butenyl 4-diphosphate + H2O + Oxidized flavodoxin <=> 2-C-Methyl-D-erythritol 2,4-cyclodiphosphate + Reduced flavodoxin (R10859, EC 1.17.7.3). Catalysed by (E)-4-hydroxy-3-methylbut-2-enyl-diphosphate synthase: ispG.
Step 7: 1-Hydroxy-2-methyl-2-butenyl 4-diphosphate => Isopentenyl diphosphate. 1-Hydroxy-2-methyl-2-butenyl 4-diphosphate + 2 Reduced ferredoxin + 2 H+ <=> Isopentenyl diphosphate + 2 Oxidized ferredoxin + H2O (R05884, EC 1.17.7.4). Catalysed by 4-hydroxy-3-methylbut-2-en-1-yl diphosphate reductase: ispH (NCTC11831_01115).
Step 8: Isopentenyl diphosphate <=> Dimethylallyl diphosphate. Reaction R01123. No gene is listed for this step.

[C10-C20 isoprenoid biosynthesis, bacteria (module M00364, partly present)]
Step 1: Dimethylallyl diphosphate + Isopentenyl diphosphate => Geranyl diphosphate. Dimethylallyl diphosphate + Isopentenyl diphosphate <=> Diphosphate + Geranyl diphosphate (R01658, EC 2.5.1.1). Catalysed by geranylgeranyl diphosphate synthase, type II: NCTC11831_01025.
Step 2: Geranyl diphosphate + Isopentenyl diphosphate => trans,trans-Farnesyl diphosphate. Geranyl diphosphate + Isopentenyl diphosphate <=> Diphosphate + trans,trans-Farnesyl diphosphate (R02003, EC 2.5.1.10). Catalysed by geranylgeranyl diphosphate synthase, type II: NCTC11831_01025.
Step 3: trans,trans-Farnesyl diphosphate + Isopentenyl diphosphate => Geranylgeranyl diphosphate. trans,trans-Farnesyl diphosphate + Isopentenyl diphosphate <=> Diphosphate + Geranylgeranyl diphosphate (R02061, EC 2.5.1.29). Catalysed by geranylgeranyl diphosphate synthase, type II: NCTC11831_01025.

[Further reactions]
  Acetyl-CoA <=> Acetoacetyl-CoA. 2 Acetyl-CoA <=> CoA + Acetoacetyl-CoA (R00238, EC 2.3.1.9). Catalysed by acetyl-CoA C-acetyltransferase: paaJ (NCTC11831_01287).
  trans,trans-Farnesyl diphosphate => di-trans,poly-cis-Undecaprenyl diphosphate. trans,trans-Farnesyl diphosphate + 8 Isopentenyl diphosphate <=> di-trans,poly-cis-Undecaprenyl diphosphate + 8 Diphosphate (R06447, EC 2.5.1.31). Catalysed by undecaprenyl diphosphate synthase: uppS (NCTC11831_01084).
